APBA2: predicted functional interactions
Reactome functional interaction network. Organism: Homo sapiens.

APBA2 has a predicted functional interaction (classifier score) with APBA1 (0.93).